ptprub
Organism: Danio rerio

Ligands in cell-cell communication lists:
- omgb: listed by ConnectomeDB2025; inferred from the human pair; PMID 36178190
- ostn: listed by ConnectomeDB2025; inferred from the human pair; PMID 36178190